Organism: Gymnopilus dilepis. Proteins placed by automatic annotation (unreviewed entries).

Sub-pathway: prephenate from chorismate
Step 1 of 1: chorismate mutase (EC 5.4.99.5). Genes: CVT26_000005 (A0A409VGL5)
  chorismate = prephenate [RHEA:13897]

Pathway: prephenate biosynthesis (metabolic intermediate biosynthesis) in Gymnopilus dilepis.
